Valine, leucine and isoleucine degradation - Streptomyces carpaticus SCPM-O-B-9993
KEGG pathway scaf00280
Organism: Streptomyces carpaticus SCPM-O-B-9993 (Prokaryotes > Bacteria > Actinomycetota > Kitasatosporales)
Derived from the reference map by orthology, which does not show that the pathway is active here.
Only part of this genome's gene assignments is listed here.
Class: Metabolism > Amino acid metabolism

[Reactions]
  4-Methyl-2-oxopentanoate + Thiamin diphosphate => 3-Methyl-1-hydroxybutyl-ThPP. 4-Methyl-2-oxopentanoate + Thiamin diphosphate <=> 3-Methyl-1-hydroxybutyl-ThPP + CO2 (R07601, EC 1.2.4.4). Catalysed by 2-oxoisovalerate dehydrogenase E1 component subunit alpha: pdhA (N0X72_15130), pdhA (N0X72_15225).
  3-Methyl-1-hydroxybutyl-ThPP + Enzyme N6-(lipoyl)lysine <=> [Dihydrolipoyllysine-residue (2-methylpropanoyl)transferase] S-(3-methylbutanoyl)dihydrolipoyllysine + Thiamin diphosphate (R07602, EC 1.2.4.4). Catalysed by 2-oxoisovalerate dehydrogenase E1 component subunit alpha: pdhA.
  Enzyme N6-(dihydrolipoyl)lysine => Enzyme N6-(lipoyl)lysine. Enzyme N6-(dihydrolipoyl)lysine + NAD+ <=> Enzyme N6-(lipoyl)lysine + NADH + H+ (R07618, EC 1.8.1.4). Catalysed by dihydrolipoyl dehydrogenase: lpdA (N0X72_06800), lpdA (N0X72_13090).
  3-Methyl-2-oxobutanoic acid + Thiamin diphosphate => 2-Methyl-1-hydroxypropyl-ThPP. 3-Methyl-2-oxobutanoic acid + Thiamin diphosphate <=> 2-Methyl-1-hydroxypropyl-ThPP + CO2 (R07599, EC 1.2.4.4). Catalysed by 2-oxoisovalerate dehydrogenase E1 component subunit alpha: pdhA.
  2-Methyl-1-hydroxypropyl-ThPP + Enzyme N6-(lipoyl)lysine <=> [Dihydrolipoyllysine-residue (2-methylpropanoyl)transferase] S-(2-methylpropanoyl)dihydrolipoyllysine + Thiamin diphosphate (R07600, EC 1.2.4.4). Catalysed by 2-oxoisovalerate dehydrogenase E1 component subunit alpha: pdhA.
  (S)-3-Methyl-2-oxopentanoic acid + Thiamin diphosphate => 2-Methyl-1-hydroxybutyl-ThPP. (S)-3-Methyl-2-oxopentanoic acid + Thiamin diphosphate <=> 2-Methyl-1-hydroxybutyl-ThPP + CO2 (R07603, EC 1.2.4.4). Catalysed by 2-oxoisovalerate dehydrogenase E1 component subunit alpha: pdhA.
  Enzyme N6-(lipoyl)lysine + 2-Methyl-1-hydroxybutyl-ThPP => [Dihydrolipoyllysine-residue (2-methylpropanoyl)transferase] S-(2-methylbutanoyl)dihydrolipoyllysine + Thiamin diphosphate. 2-Methyl-1-hydroxybutyl-ThPP + Enzyme N6-(lipoyl)lysine <=> [Dihydrolipoyllysine-residue (2-methylpropanoyl)transferase] S-(2-methylbutanoyl)dihydrolipoyllysine + Thiamin diphosphate (R07604, EC 1.2.4.4). Catalysed by 2-oxoisovalerate dehydrogenase E1 component subunit alpha: pdhA.
  L-3-Aminoisobutanoate <=> (S)-Methylmalonate semialdehyde. L-3-Aminoisobutanoate + 2-Oxoglutarate <=> (S)-Methylmalonate semialdehyde + L-Glutamate (R04188, EC 2.6.1.22). Catalysed by 4-aminobutyrate aminotransferase / (S)-3-amino-2-methylpropionate transaminase / 5-aminovalerate transaminase: gabT (N0X72_22825).
